KEGG_LEUCYL_AMINOPEPTIDASE
Populus trichocarpa, PlantGSEA

leucyl aminopeptidase

Genes (2):
- Potri.006G184500
- Potri.018G106800
